Pathway: Folate transport and metabolism - Ectobacillus sp. JY-23
KEGG pathway ecto04981
Organism: Ectobacillus sp. JY-23 (Prokaryotes > Bacteria > Bacilli > Ectobacillus)
Projected from a reference pathway through KEGG orthologs, so not all of it need apply to this organism.
Class: Organismal Systems > Digestive system

## Genes
- MUG87_07895: 5-formyltetrahydrofolate cyclo-ligase [K01934; EC 6.3.3.2]
- MUG87_01545: dihydrofolate reductase [K00287; EC 1.5.1.3]
- MUG87_11650: serine hydroxymethyltransferase [K00600; EC 2.1.2.1]
- MUG87_01530: thymidylate synthase [K00560; EC 2.1.1.45]
- metH (MUG87_07840): methionine synthase [K00548; EC 2.1.1.13]
